Organism: Zoogloea ramigera. Proteins placed by automatic annotation (unreviewed entries).

Other members. Genes: ZRA01_13570 (A0A4Y4CUY3), ZRA01_23800 (A0A4Y4CZ41)

Pathway: siroheme biosynthesis (porphyrin-containing compound metabolism) in Zoogloea ramigera.
